Pathway: Arginine and proline metabolism - Flammeovirga sp. MY04
KEGG pathway flm00330
Organism: Flammeovirga sp. MY04 (Prokaryotes > Bacteria > Bacteroidota > Flammeovirga)
Genes are placed on KEGG's reference pathway by orthology. The organism may not use every step.
Class: Metabolism > Amino acid metabolism

Polyamine biosynthesis, arginine => agmatine => putrescine => spermidine (module M00133, complete in this genome):
Step 1: L-Arginine => Agmatine. L-Arginine <=> Agmatine + CO2 (R00566, EC 4.1.1.19). Catalysed by arginine decarboxylase: MY04_4889.
Step 2: Agmatine => Putrescine. Agmatine + H2O <=> Putrescine + Urea (R01157, EC 3.5.3.11). Catalysed by agmatinase: MY04_2486.
Step 3: New starting compound: S-Adenosyl-L-methionine => S-Adenosylmethioninamine. S-Adenosyl-L-methionine + H+ <=> S-Adenosylmethioninamine + CO2 (R00178, EC 4.1.1.50). Catalysed by S-adenosylmethionine decarboxylase: speD (MY04_0552).
Step 4: S-Adenosylmethioninamine + Putrescine => Spermidine. S-Adenosylmethioninamine + Putrescine <=> 5'-Methylthioadenosine + Spermidine (R01920, EC 2.5.1.16). Catalysed by spermidine synthase: MY04_1772.

Proline metabolism (module M00972, complete in this genome):
Step 1: L-Ornithine <=> L-Glutamate 5-semialdehyde. L-Ornithine + 2-Oxoglutarate <=> L-Glutamate 5-semialdehyde + L-Glutamate (R00667, EC 2.6.1.13). Catalysed by ornithine--oxo-acid transaminase: rocD (MY04_0446), rocD (MY04_4541).
Step 2: L-Glutamate 5-semialdehyde <=> (S)-1-Pyrroline-5-carboxylate. L-Glutamate 5-semialdehyde <=> (S)-1-Pyrroline-5-carboxylate + H2O (R03314). Non-enzymatic.
Step 3: (S)-1-Pyrroline-5-carboxylate <=> L-Proline. L-Proline + NAD+ <=> (S)-1-Pyrroline-5-carboxylate + NADH + H+ (R01248, EC 1.5.1.2). Catalysed by pyrroline-5-carboxylate reductase: proC (MY04_3414). Alternatively: L-Proline + NADP+ <=> (S)-1-Pyrroline-5-carboxylate + NADPH + H+ (R01251, EC 1.5.1.2). Catalysed by pyrroline-5-carboxylate reductase: proC.
Step 4: L-Proline => (S)-1-Pyrroline-5-carboxylate. L-Proline + Quinone <=> (S)-1-Pyrroline-5-carboxylate + Hydroquinone (R01253, EC 1.5.5.2). Catalysed by proline dehydrogenase: MY04_0917.

Proline biosynthesis, glutamate => proline (module M00015, complete in this genome):
Step 1: L-Glutamate => L-Glutamyl 5-phosphate. ATP + L-Glutamate <=> ADP + L-Glutamyl 5-phosphate (R00239, EC 2.7.2.11). Catalysed by glutamate 5-kinase: proB (MY04_4886).
Step 2: L-Glutamyl 5-phosphate => L-Glutamate 5-semialdehyde. L-Glutamate 5-semialdehyde + Orthophosphate + NADP+ <=> L-Glutamyl 5-phosphate + NADPH + H+ (R03313, EC 1.2.1.41). Catalysed by glutamate-5-semialdehyde dehydrogenase: MY04_4885.
Step 3: L-Glutamate 5-semialdehyde <=> (S)-1-Pyrroline-5-carboxylate. L-Glutamate 5-semialdehyde <=> (S)-1-Pyrroline-5-carboxylate + H2O (R03314). Non-enzymatic.
Step 4: (S)-1-Pyrroline-5-carboxylate <=> L-Proline. Reaction R01251 (proC), as in step 3 of module M00972.

Further reactions:
N4-Acetylaminobutanal => 4-Acetamidobutanoate. N4-Acetylaminobutanal + NAD+ + H2O <=> 4-Acetamidobutanoate + NADH + H+ (R05050, EC 1.2.1.3). Catalysed by aldehyde dehydrogenase (NAD+): MY04_1482, MY04_2374, MY04_3142.
L-Glutamate 5-semialdehyde => L-Glutamate. L-Glutamate 5-semialdehyde + NADP+ + H2O <=> L-Glutamate + NADPH + H+ (R13148, EC 1.2.1.88). Catalysed by 1-pyrroline-5-carboxylate dehydrogenase: pruA (MY04_2835).
L-Arginine => L-Ornithine. L-Arginine + H2O <=> L-Ornithine + Urea (R00551, EC 3.5.3.1). Catalysed by arginase: rocF (MY04_1557).
4-Aminobutyraldehyde => 4-Aminobutanoate. 4-Aminobutyraldehyde + NADP+ + H2O <=> 4-Aminobutanoate + NADPH + H+ (R01986, EC 1.2.1.3). Catalysed by aldehyde dehydrogenase (NAD+): MY04_1482, MY04_2374, MY04_3142.
4-Aminobutyraldehyde => 4-Aminobutanoate. 4-Aminobutyraldehyde + NAD+ + H2O <=> 4-Aminobutanoate + NADH + H+ (R02549, EC 1.2.1.3). Catalysed by aldehyde dehydrogenase (NAD+): MY04_1482, MY04_2374, MY04_3142.
N1-(3-Aminopropyl)agmatine => Urea + Spermidine. N1-(3-Aminopropyl)agmatine + H2O <=> Spermidine + Urea (R10347, EC 3.5.3.24). Catalysed by N1-aminopropylagmatine ureohydrolase: speB (MY04_4888).
Creatinine <=> Creatine. Creatinine + H2O <=> Creatine (R01884, EC 3.5.2.10). Catalysed by creatinine amidohydrolase: MY04_4867.
L-Glutamate 5-semialdehyde => L-Glutamate. L-Glutamate 5-semialdehyde + NAD+ + H2O <=> L-Glutamate + NADH + H+ (R00245, EC 1.2.1.88). Catalysed by 1-pyrroline-5-carboxylate dehydrogenase: pruA.
(S)-1-Pyrroline-5-carboxylate => L-Glutamate. (S)-1-Pyrroline-5-carboxylate + NAD+ + 2 H2O <=> L-Glutamate + NADH + H+ (R00707, EC 1.2.1.88). Catalysed by 1-pyrroline-5-carboxylate dehydrogenase: pruA.
L-1-Pyrroline-3-hydroxy-5-carboxylate => Hydroxyproline. Hydroxyproline + NAD+ <=> L-1-Pyrroline-3-hydroxy-5-carboxylate + NADH + H+ (R03291, EC 1.5.1.2). Catalysed by pyrroline-5-carboxylate reductase: proC.
L-1-Pyrroline-3-hydroxy-5-carboxylate => Hydroxyproline. Hydroxyproline + NADP+ <=> L-1-Pyrroline-3-hydroxy-5-carboxylate + NADPH + H+ (R03293, EC 1.5.1.2). Catalysed by pyrroline-5-carboxylate reductase: proC.
L-4-Hydroxyglutamate semialdehyde => L-erythro-4-Hydroxyglutamate. L-erythro-4-Hydroxyglutamate + NADH + H+ <=> L-4-Hydroxyglutamate semialdehyde + NAD+ + H2O (R05051, EC 1.2.1.88). Catalysed by 1-pyrroline-5-carboxylate dehydrogenase: pruA.
L-erythro-4-Hydroxyglutamate => (4R)-4-Hydroxy-2-oxoglutarate. L-erythro-4-Hydroxyglutamate + 2-Oxoglutarate <=> (4R)-4-Hydroxy-2-oxoglutarate + L-Glutamate (R05052, EC 2.6.1.1). Catalysed by aspartate aminotransferase: MY04_3616.
L-1-Pyrroline-3-hydroxy-5-carboxylate => L-erythro-4-Hydroxyglutamate. L-1-Pyrroline-3-hydroxy-5-carboxylate + NAD+ + 2 H2O <=> L-erythro-4-Hydroxyglutamate + NADH + H+ (R04444, EC 1.2.1.88). Catalysed by 1-pyrroline-5-carboxylate dehydrogenase: pruA.
L-1-Pyrroline-3-hydroxy-5-carboxylate => L-erythro-4-Hydroxyglutamate. L-1-Pyrroline-3-hydroxy-5-carboxylate + NADP+ + 2 H2O <=> L-erythro-4-Hydroxyglutamate + NADPH + H+ (R04445, EC 1.2.1.88). Catalysed by 1-pyrroline-5-carboxylate dehydrogenase: pruA.
Peptide => L-Proline. Peptide + H2O <=> L-Proline + Peptide (R00135, EC 3.4.11.5). Catalysed by proline iminopeptidase: MY04_1365, MY04_2507.

Modules complete in this genome:
Polyamine biosynthesis, arginine => agmatine => putrescine => spermidine (M00133)
Proline biosynthesis, glutamate => proline (M00015)
Proline degradation, proline => glutamate (M00970)
Proline metabolism (M00972)
